Regulon: MELO3C010714 targets
Species: Cucumis melo
Database: PlantRegMap
Method: promoter scan with the factor's binding motif, no further support

Genes with the motif in their promoter (121):
MELO3C003339, MELO3C021975, MELO3C023231, MELO3C026713, MELO3C021322, MELO3C013434, MELO3C005984, MELO3C010978, MELO3C010828, MELO3C019405, MELO3C015939, MELO3C006008, MELO3C009488, MELO3C025277, MELO3C019678, MELO3C004090, MELO3C021913, MELO3C015260, MELO3C004432, MELO3C016417, MELO3C001954, MELO3C020245, MELO3C012868, MELO3C027044, MELO3C023495,
MELO3C025562, MELO3C024794, MELO3C006348, MELO3C008018, MELO3C011149, MELO3C006314, MELO3C013039, MELO3C014340, MELO3C001549, MELO3C007069, MELO3C026852, MELO3C013727, MELO3C005854, MELO3C002522, MELO3C025944, MELO3C010618, MELO3C013355, MELO3C019964, MELO3C014044, MELO3C008934, MELO3C005057, MELO3C020748, MELO3C006138, MELO3C006349, MELO3C002527,
MELO3C023829, MELO3C008016, MELO3C009251, MELO3C005659, MELO3C008385, MELO3C021537, MELO3C014214, MELO3C026732, MELO3C002954, MELO3C017402, MELO3C018775, MELO3C009013, MELO3C024006, MELO3C027123, MELO3C012523, MELO3C006107, MELO3C022289, MELO3C011454, MELO3C007032, MELO3C016683, MELO3C015125, MELO3C016350, MELO3C015528, MELO3C010197, MELO3C019151,
MELO3C011511, MELO3C013291, MELO3C026411, MELO3C015111, MELO3C014365, MELO3C014676, MELO3C005985, MELO3C007720, MELO3C024723, MELO3C008475, MELO3C007625, MELO3C019528, MELO3C017158, MELO3C009235, MELO3C025700, MELO3C002056, MELO3C019507, MELO3C009169, MELO3C016509, MELO3C006130, MELO3C026035, MELO3C014755, MELO3C024451, MELO3C002188, MELO3C010006,
MELO3C019792, MELO3C006460, MELO3C020852, MELO3C009915, MELO3C010375, MELO3C020134, MELO3C015505, MELO3C019987, MELO3C024743, MELO3C022150, MELO3C027163, MELO3C021437, MELO3C006367, MELO3C005102, MELO3C017274, MELO3C015334, MELO3C021734, MELO3C027306, MELO3C023124, MELO3C020468, MELO3C002406
